A KEGG organism pathway
Organism: Streptomyces griseoincarnatus (Prokaryotes > Bacteria > Actinomycetota > Streptomyces)
Genes are placed on KEGG's reference pathway by orthology. The organism may not use every step.

[Genes]
* UBV09_12930: beta-N-acetylhexosaminidase [K12373; EC 3.2.1.52]
* UBV09_21020: glycoside hydrolase family 20 protein [K12373; EC 3.2.1.52]
* UBV09_11580: beta-N-acetylglucosaminidase domain-containing protein [K01197; EC 3.2.1.35]

Name of this pathway: Lysosome - Streptomyces griseoincarnatus
KEGG pathway sgro04142
Class: Cellular Processes > Transport and catabolism
